One subsystem of Merdicola_faecigallinarum_corn_gapFilled_adapted (ParkinsonLab/Chicken_microbiome), a genome-scale metabolic model of Candidatus Merdicola faecigallinarum: 15 reactions and 5 genes.

1. Adenosine:phosphate alpha-D-ribosyltransferase, EC 2.4.2.1
   Phosphate + Adenosine <=> Ribose 1-phosphate + Adenine  (cytosol)
   Genes: k141_209_5560_6261

2. Deoxyadenosine:orthophosphate ribosyltransferase, EC 2.4.2.1
   Phosphate + Deoxyadenosine <=> Adenine + deoxyribose-1-phosphate  (cytosol)
   Genes: k141_209_5560_6261

3. Deoxyguanosine:orthophosphate ribosyltransferase, EC 2.4.2.2, 2.4.2.4
   Phosphate + Deoxyguanosine <=> deoxyribose-1-phosphate + Guanine  (cytosol)
   Genes: k141_209_5560_6261 or k141_217_16058_14943

4. guanosine:phosphate alpha-D-ribosyltransferase, EC 2.4.2.1
   Phosphate + Guanosine <=> Ribose 1-phosphate + Guanine  (cytosol)
   Genes: k141_209_5560_6261

5. inosine:phosphate alpha-D-ribosyltransferase, EC 2.4.2.1
   Phosphate + Inosine <=> Ribose 1-phosphate + HYXN  (cytosol)
   Genes: k141_209_5560_6261

6. Deoxyinosine:orthophosphate ribosyltransferase, EC 2.4.2.2, 2.4.2.4
   Phosphate + Deoxyinosine <=> deoxyribose-1-phosphate + HYXN  (cytosol)
   Genes: k141_209_5560_6261 or k141_217_16058_14943

7. deoxyuridine:orthophosphate 2-deoxy-D-ribosyltransferase, EC 2.4.2.2, 2.4.2.4
   Phosphate + Deoxyuridine <=> Uracil + deoxyribose-1-phosphate  (cytosol)
   Genes: k141_209_5560_6261 or k141_217_16058_14943

8. purine-nucleoside:phosphate ribosyltransferase, EC 2.4.2.1
   Phosphate + Nebularine <=> Ribose 1-phosphate + Purine  (cytosol)
   Genes: k141_209_5560_6261

9. 1,2-Ethanediol:NAD+ oxidoreductase, EC 1.1.1.77
   NAD + 1,2-Ethanediol <=> H+ + NADH + Glycolaldehyde  (cytosol)
   Genes: k141_144_1881_4436 or k141_249_8460_5902 or k141_252_50431_49292

10. Propane-1,2-diol:NAD+ oxidoreductase, EC 1.1.1.77
   NAD + 1,2-Propanediol <=> H+ + NADH + L-Lactaldehyde  (cytosol)
   Genes: k141_144_1881_4436 or k141_249_8460_5902 or k141_252_50431_49292

11. (S)-Propane-1,2-diol:NAD+ oxidoreductase, EC 1.1.1.77
   NAD + (2S)-propane-1,2-diol <=> H+ + NADH + L-Lactaldehyde  (cytosol)
   Genes: k141_144_1881_4436 or k141_249_8460_5902 or k141_252_50431_49292

12. N-Ribosylnicotinamide:orthophosphate ribosyltransferase, EC 2.4.2.1
   Phosphate + N-Ribosylnicotinamide => H+ + Ribose 1-phosphate + Nicotinamide  (cytosol)
   Genes: k141_209_5560_6261

13. Nicotinate D-ribonucleoside:orthophosphate ribosyltransferase, EC 2.4.2.1
   Phosphate + Nicotinate D-ribonucleoside => H+ + Ribose 1-phosphate + Niacin  (cytosol)
   Genes: k141_209_5560_6261

14. Xanthosine:orthophosphate ribosyltransferase, EC 2.4.2.1
   Phosphate + Xanthosine => Ribose 1-phosphate + XAN  (cytosol)
   Genes: k141_209_5560_6261

15. (R)-Propane-1,2-diol:NAD+ oxidoreductase, EC 1.1.1.77
   NAD + (R)-1,2-Propanediol <=> H+ + NADH + D-Lactaldehyde  (cytosol)
   Genes: k141_144_1881_4436 or k141_249_8460_5902 or k141_252_50431_49292

Genes: k141_209_5560_6261, k141_144_1881_4436, k141_249_8460_5902, k141_252_50431_49292, k141_217_16058_14943

Subsystem: PWY-8440